Photosynthesis > photophosphorylation > cyclic electron flow > PGR5-PGRL1 complex > component *(PGRL1)
Solanum tuberosum, MapMan bin assignment (Mercator4 v7, UniTato)

Identifier: 1.1.6.1.2
Parent bin: Photosynthesis > photophosphorylation > cyclic electron flow > PGR5-PGRL1 complex

Genes assigned to this bin (2):
- Soltu.DM.08G000130
- Soltu.DM.08G026710
